Biosynthesis of secondary metabolites in Saccharomyces cerevisiae S288C (part 5 of 8)
Subsystem of ecYeastGEM (ecModels, model), a genome-scale metabolic model of Saccharomyces cerevisiae S288C. It holds 1164 reactions and 294 genes.

651. phosphatidyl-N-methylethanolamine methyltransferase (1-18:1, 2-16:1), ER membrane (No1) (r_2499No1)
   S-adenosyl-L-methionine [endoplasmic reticulum membrane] + phosphatidyl-N-methylethanolamine (1-18:1, 2-16:1) [endoplasmic reticulum membrane] + 9.7012e-06 prot_P05375 [cytoplasm] → H+ [endoplasmic reticulum membrane] + S-adenosyl-L-homocysteine [endoplasmic reticulum membrane] + phosphatidyl-N,N-dimethylethanolamine (1-18:1, 2-16:1) [endoplasmic reticulum membrane]
   Genes: OPI3

652. phosphatidyl-N,N-dimethylethanolamine methyltransferase (1-18:1, 2-16:1), ER membrane (No1) (r_2507No1)
   S-adenosyl-L-methionine [endoplasmic reticulum membrane] + phosphatidyl-N,N-dimethylethanolamine (1-18:1, 2-16:1) [endoplasmic reticulum membrane] + 9.7012e-06 prot_P05375 [cytoplasm] → H+ [endoplasmic reticulum membrane] + S-adenosyl-L-homocysteine [endoplasmic reticulum membrane] + phosphatidylcholine (1-18:1, 2-16:1) [endoplasmic reticulum membrane]
   Genes: OPI3

653. PE methyltransferase (1-18:1, 2-16:1), ER membrane (No2) (r_2491No2)
   9.7012e-06 prot_P05375 [cytoplasm] + pmet_r_2491 [endoplasmic reticulum membrane] → H+ [endoplasmic reticulum membrane] + S-adenosyl-L-homocysteine [endoplasmic reticulum membrane] + phosphatidyl-N-methylethanolamine (1-18:1, 2-16:1) [endoplasmic reticulum membrane]
   Genes: OPI3

654. cholinephosphotransferase (1-18:1, 2-16:1), ER membrane (arm) (arm_r_2531)
   diglyceride (1-18:1, 2-16:1) + CDP-choline → pmet_r_2531  (endoplasmic reticulum membrane)
   Genes: EPT1 or CPT1

655. cholinephosphotransferase (1-18:1, 2-16:1), ER membrane (No1) (r_2531No1)
   0.0046975 prot_P22140 [cytoplasm] + pmet_r_2531 [endoplasmic reticulum membrane] → H+ [endoplasmic reticulum membrane] + CMP [endoplasmic reticulum membrane] + phosphatidylcholine (1-18:1, 2-16:1) [endoplasmic reticulum membrane]
   Genes: EPT1

656. cholinephosphotransferase (1-18:1, 2-16:1), ER membrane (No2) (r_2531No2)
   0.99562 prot_P17898 [cytoplasm] + pmet_r_2531 [endoplasmic reticulum membrane] → H+ [endoplasmic reticulum membrane] + CMP [endoplasmic reticulum membrane] + phosphatidylcholine (1-18:1, 2-16:1) [endoplasmic reticulum membrane]
   Genes: CPT1

657. CDP-diacylglycerol synthase (1-16:0, 2-18:1), ER membrane (No1) (r_2436No1)
   H+ [endoplasmic reticulum membrane] + phosphatidate (1-16:0, 2-18:1) [endoplasmic reticulum membrane] + CTP [endoplasmic reticulum membrane] + 3.1141e-05 prot_P38221 [cytoplasm] → diphosphate [endoplasmic reticulum membrane] + CDP-diacylglycerol (1-16:0, 2-18:1) [endoplasmic reticulum membrane]
   Genes: CDS1

658. PS synthase (1-16:0, 2-18:1), ER membrane (No1) (r_2450No1)
   CDP-diacylglycerol (1-16:0, 2-18:1) [endoplasmic reticulum membrane] + L-serine [endoplasmic reticulum membrane] + 8.547e-07 prot_P08456 [cytoplasm] → 2 H+ [endoplasmic reticulum membrane] + CMP [endoplasmic reticulum membrane] + phosphatidyl-L-serine (1-16:0, 2-18:1) [endoplasmic reticulum membrane]
   Genes: CHO1

659. CDP-diacylglycerol synthase (1-16:0, 2-18:1), ER membrane (reversible) (No1) (r_2436_REVNo1)
   diphosphate [endoplasmic reticulum membrane] + CDP-diacylglycerol (1-16:0, 2-18:1) [endoplasmic reticulum membrane] + 3.1141e-05 prot_P38221 [cytoplasm] → H+ [endoplasmic reticulum membrane] + phosphatidate (1-16:0, 2-18:1) [endoplasmic reticulum membrane] + CTP [endoplasmic reticulum membrane]
   Genes: CDS1

660. PA phosphatase (1-16:0, 2-18:1), ER membrane (No1) (r_2345No1)
   H2O [endoplasmic reticulum membrane] + phosphatidate (1-16:0, 2-18:1) [endoplasmic reticulum membrane] + 2.4002e-05 prot_P32567 [cytoplasm] → 2 H+ [endoplasmic reticulum membrane] + phosphate [endoplasmic reticulum membrane] + diglyceride (1-16:0, 2-18:1) [endoplasmic reticulum membrane]
   Genes: PAH1

661. DAG kinase (1-16:0, 2-18:1), ER membrane (No1) (r_2516No1)
   H+ [endoplasmic reticulum membrane] + diglyceride (1-16:0, 2-18:1) [endoplasmic reticulum membrane] + CTP [endoplasmic reticulum membrane] + 1.3889e-05 prot_Q12382 [cytoplasm] → phosphatidate (1-16:0, 2-18:1) [endoplasmic reticulum membrane] + CDP [endoplasmic reticulum membrane]
   Genes: DGK1

662. ethanolaminephosphotransferase (1-16:0, 2-18:1), ER membrane (No1) (r_2524No1)
   diglyceride (1-16:0, 2-18:1) [endoplasmic reticulum membrane] + CDP-ethanolamine [endoplasmic reticulum membrane] + 0.0046975 prot_P22140 [cytoplasm] → H+ [endoplasmic reticulum membrane] + CMP [endoplasmic reticulum membrane] + phosphatidylethanolamine (1-16:0, 2-18:1) [endoplasmic reticulum membrane]
   Genes: EPT1

663. PE methyltransferase (1-16:0, 2-18:1), ER membrane (arm) (arm_r_2492)
   S-adenosyl-L-methionine + phosphatidylethanolamine (1-16:0, 2-18:1) → pmet_r_2492  (endoplasmic reticulum membrane)
   Genes: CHO2 or OPI3

664. PE methyltransferase (1-16:0, 2-18:1), ER membrane (No1) (r_2492No1)
   9.7012e-06 prot_P05374 [cytoplasm] + pmet_r_2492 [endoplasmic reticulum membrane] → H+ [endoplasmic reticulum membrane] + S-adenosyl-L-homocysteine [endoplasmic reticulum membrane] + phosphatidyl-N-methylethanolamine (1-16:0, 2-18:1) [endoplasmic reticulum membrane]
   Genes: CHO2

665. phosphatidyl-N-methylethanolamine methyltransferase (1-16:0, 2-18:1), ER membrane (No1) (r_2500No1)
   S-adenosyl-L-methionine [endoplasmic reticulum membrane] + phosphatidyl-N-methylethanolamine (1-16:0, 2-18:1) [endoplasmic reticulum membrane] + 9.7012e-06 prot_P05375 [cytoplasm] → H+ [endoplasmic reticulum membrane] + S-adenosyl-L-homocysteine [endoplasmic reticulum membrane] + phosphatidyl-N,N-dimethylethanolamine (1-16:0, 2-18:1) [endoplasmic reticulum membrane]
   Genes: OPI3

666. phosphatidyl-N,N-dimethylethanolamine methyltransferase (1-16:0, 2-18:1), ER membrane (No1) (r_2508No1)
   S-adenosyl-L-methionine [endoplasmic reticulum membrane] + phosphatidyl-N,N-dimethylethanolamine (1-16:0, 2-18:1) [endoplasmic reticulum membrane] + 9.7012e-06 prot_P05375 [cytoplasm] → H+ [endoplasmic reticulum membrane] + S-adenosyl-L-homocysteine [endoplasmic reticulum membrane] + phosphatidylcholine (1-16:0, 2-18:1) [endoplasmic reticulum membrane]
   Genes: OPI3

667. PE methyltransferase (1-16:0, 2-18:1), ER membrane (No2) (r_2492No2)
   9.7012e-06 prot_P05375 [cytoplasm] + pmet_r_2492 [endoplasmic reticulum membrane] → H+ [endoplasmic reticulum membrane] + S-adenosyl-L-homocysteine [endoplasmic reticulum membrane] + phosphatidyl-N-methylethanolamine (1-16:0, 2-18:1) [endoplasmic reticulum membrane]
   Genes: OPI3

668. cholinephosphotransferase (1-16:0, 2-18:1), ER membrane (arm) (arm_r_2532)
   diglyceride (1-16:0, 2-18:1) + CDP-choline → pmet_r_2532  (endoplasmic reticulum membrane)
   Genes: EPT1 or CPT1

669. cholinephosphotransferase (1-16:0, 2-18:1), ER membrane (No1) (r_2532No1)
   0.0046975 prot_P22140 [cytoplasm] + pmet_r_2532 [endoplasmic reticulum membrane] → H+ [endoplasmic reticulum membrane] + CMP [endoplasmic reticulum membrane] + phosphatidylcholine (1-16:0, 2-18:1) [endoplasmic reticulum membrane]
   Genes: EPT1

670. cholinephosphotransferase (1-16:0, 2-18:1), ER membrane (No2) (r_2532No2)
   0.99562 prot_P17898 [cytoplasm] + pmet_r_2532 [endoplasmic reticulum membrane] → H+ [endoplasmic reticulum membrane] + CMP [endoplasmic reticulum membrane] + phosphatidylcholine (1-16:0, 2-18:1) [endoplasmic reticulum membrane]
   Genes: CPT1

671. CDP-diacylglycerol synthase (1-16:1, 2-18:1), ER membrane (No1) (r_2437No1)
   H+ [endoplasmic reticulum membrane] + phosphatidate (1-16:1, 2-18:1) [endoplasmic reticulum membrane] + CTP [endoplasmic reticulum membrane] + 3.1141e-05 prot_P38221 [cytoplasm] → diphosphate [endoplasmic reticulum membrane] + CDP-diacylglycerol (1-16:1, 2-18:1) [endoplasmic reticulum membrane]
   Genes: CDS1

672. PS synthase (1-16:1, 2-18:1), ER membrane (No1) (r_2451No1)
   CDP-diacylglycerol (1-16:1, 2-18:1) [endoplasmic reticulum membrane] + L-serine [endoplasmic reticulum membrane] + 8.547e-07 prot_P08456 [cytoplasm] → 2 H+ [endoplasmic reticulum membrane] + CMP [endoplasmic reticulum membrane] + phosphatidyl-L-serine (1-16:1, 2-18:1) [endoplasmic reticulum membrane]
   Genes: CHO1

673. CDP-diacylglycerol synthase (1-16:1, 2-18:1), ER membrane (reversible) (No1) (r_2437_REVNo1)
   diphosphate [endoplasmic reticulum membrane] + CDP-diacylglycerol (1-16:1, 2-18:1) [endoplasmic reticulum membrane] + 3.1141e-05 prot_P38221 [cytoplasm] → H+ [endoplasmic reticulum membrane] + phosphatidate (1-16:1, 2-18:1) [endoplasmic reticulum membrane] + CTP [endoplasmic reticulum membrane]
   Genes: CDS1

674. PA phosphatase (1-16:1, 2-18:1), ER membrane (No1) (r_2347No1)
   H2O [endoplasmic reticulum membrane] + phosphatidate (1-16:1, 2-18:1) [endoplasmic reticulum membrane] + 2.4002e-05 prot_P32567 [cytoplasm] → 2 H+ [endoplasmic reticulum membrane] + phosphate [endoplasmic reticulum membrane] + diglyceride (1-16:1, 2-18:1) [endoplasmic reticulum membrane]
   Genes: PAH1

675. DAG kinase (1-16:1, 2-18:1), ER membrane (No1) (r_2517No1)
   H+ [endoplasmic reticulum membrane] + diglyceride (1-16:1, 2-18:1) [endoplasmic reticulum membrane] + CTP [endoplasmic reticulum membrane] + 1.3889e-05 prot_Q12382 [cytoplasm] → phosphatidate (1-16:1, 2-18:1) [endoplasmic reticulum membrane] + CDP [endoplasmic reticulum membrane]
   Genes: DGK1

676. ethanolaminephosphotransferase (1-16:1, 2-18:1), ER membrane (No1) (r_2525No1)
   diglyceride (1-16:1, 2-18:1) [endoplasmic reticulum membrane] + CDP-ethanolamine [endoplasmic reticulum membrane] + 0.0046975 prot_P22140 [cytoplasm] → H+ [endoplasmic reticulum membrane] + CMP [endoplasmic reticulum membrane] + phosphatidylethanolamine (1-16:1, 2-18:1) [endoplasmic reticulum membrane]
   Genes: EPT1

677. PE methyltransferase (1-16:1, 2-18:1), ER membrane (arm) (arm_r_2493)
   S-adenosyl-L-methionine + phosphatidylethanolamine (1-16:1, 2-18:1) → pmet_r_2493  (endoplasmic reticulum membrane)
   Genes: CHO2 or OPI3

678. PE methyltransferase (1-16:1, 2-18:1), ER membrane (No1) (r_2493No1)
   9.7012e-06 prot_P05374 [cytoplasm] + pmet_r_2493 [endoplasmic reticulum membrane] → H+ [endoplasmic reticulum membrane] + S-adenosyl-L-homocysteine [endoplasmic reticulum membrane] + phosphatidyl-N-methylethanolamine (1-16:1, 2-18:1) [endoplasmic reticulum membrane]
   Genes: CHO2

679. phosphatidyl-N-methylethanolamine methyltransferase (1-16:1, 2-18:1), ER membrane (No1) (r_2501No1)
   S-adenosyl-L-methionine [endoplasmic reticulum membrane] + phosphatidyl-N-methylethanolamine (1-16:1, 2-18:1) [endoplasmic reticulum membrane] + 9.7012e-06 prot_P05375 [cytoplasm] → H+ [endoplasmic reticulum membrane] + S-adenosyl-L-homocysteine [endoplasmic reticulum membrane] + phosphatidyl-N,N-dimethylethanolamine (1-16:1, 2-18:1) [endoplasmic reticulum membrane]
   Genes: OPI3

680. phosphatidyl-N,N-dimethylethanolamine methyltransferase (1-16:1, 2-18:1), ER membrane (No1) (r_2509No1)
   S-adenosyl-L-methionine [endoplasmic reticulum membrane] + phosphatidyl-N,N-dimethylethanolamine (1-16:1, 2-18:1) [endoplasmic reticulum membrane] + 9.7012e-06 prot_P05375 [cytoplasm] → H+ [endoplasmic reticulum membrane] + S-adenosyl-L-homocysteine [endoplasmic reticulum membrane] + phosphatidylcholine (1-16:1, 2-18:1) [endoplasmic reticulum membrane]
   Genes: OPI3

681. PE methyltransferase (1-16:1, 2-18:1), ER membrane (No2) (r_2493No2)
   9.7012e-06 prot_P05375 [cytoplasm] + pmet_r_2493 [endoplasmic reticulum membrane] → H+ [endoplasmic reticulum membrane] + S-adenosyl-L-homocysteine [endoplasmic reticulum membrane] + phosphatidyl-N-methylethanolamine (1-16:1, 2-18:1) [endoplasmic reticulum membrane]
   Genes: OPI3

682. cholinephosphotransferase (1-16:1, 2-18:1), ER membrane (arm) (arm_r_2533)
   diglyceride (1-16:1, 2-18:1) + CDP-choline → pmet_r_2533  (endoplasmic reticulum membrane)
   Genes: EPT1 or CPT1

683. cholinephosphotransferase (1-16:1, 2-18:1), ER membrane (No1) (r_2533No1)
   0.0046975 prot_P22140 [cytoplasm] + pmet_r_2533 [endoplasmic reticulum membrane] → H+ [endoplasmic reticulum membrane] + CMP [endoplasmic reticulum membrane] + phosphatidylcholine (1-16:1, 2-18:1) [endoplasmic reticulum membrane]
   Genes: EPT1

684. cholinephosphotransferase (1-16:1, 2-18:1), ER membrane (No2) (r_2533No2)
   0.99562 prot_P17898 [cytoplasm] + pmet_r_2533 [endoplasmic reticulum membrane] → H+ [endoplasmic reticulum membrane] + CMP [endoplasmic reticulum membrane] + phosphatidylcholine (1-16:1, 2-18:1) [endoplasmic reticulum membrane]
   Genes: CPT1

685. CDP-diacylglycerol synthase (1-18:0, 2-18:1), ER membrane (No1) (r_2438No1)
   H+ [endoplasmic reticulum membrane] + phosphatidate (1-18:0, 2-18:1) [endoplasmic reticulum membrane] + CTP [endoplasmic reticulum membrane] + 3.1141e-05 prot_P38221 [cytoplasm] → diphosphate [endoplasmic reticulum membrane] + CDP-diacylglycerol (1-18:0, 2-18:1) [endoplasmic reticulum membrane]
   Genes: CDS1

686. PS synthase (1-18:0, 2-18:1), ER membrane (No1) (r_2452No1)
   CDP-diacylglycerol (1-18:0, 2-18:1) [endoplasmic reticulum membrane] + L-serine [endoplasmic reticulum membrane] + 8.547e-07 prot_P08456 [cytoplasm] → 2 H+ [endoplasmic reticulum membrane] + CMP [endoplasmic reticulum membrane] + phosphatidyl-L-serine (1-18:0, 2-18:1) [endoplasmic reticulum membrane]
   Genes: CHO1

687. CDP-diacylglycerol synthase (1-18:0, 2-18:1), ER membrane (reversible) (No1) (r_2438_REVNo1)
   diphosphate [endoplasmic reticulum membrane] + CDP-diacylglycerol (1-18:0, 2-18:1) [endoplasmic reticulum membrane] + 3.1141e-05 prot_P38221 [cytoplasm] → H+ [endoplasmic reticulum membrane] + phosphatidate (1-18:0, 2-18:1) [endoplasmic reticulum membrane] + CTP [endoplasmic reticulum membrane]
   Genes: CDS1

688. PA phosphatase (1-18:0, 2-18:1), ER membrane (No1) (r_2349No1)
   H2O [endoplasmic reticulum membrane] + phosphatidate (1-18:0, 2-18:1) [endoplasmic reticulum membrane] + 2.4002e-05 prot_P32567 [cytoplasm] → 2 H+ [endoplasmic reticulum membrane] + phosphate [endoplasmic reticulum membrane] + diglyceride (1-18:0, 2-18:1) [endoplasmic reticulum membrane]
   Genes: PAH1

689. DAG kinase (1-18:0, 2-18:1), ER membrane (No1) (r_2518No1)
   H+ [endoplasmic reticulum membrane] + diglyceride (1-18:0, 2-18:1) [endoplasmic reticulum membrane] + CTP [endoplasmic reticulum membrane] + 1.3889e-05 prot_Q12382 [cytoplasm] → phosphatidate (1-18:0, 2-18:1) [endoplasmic reticulum membrane] + CDP [endoplasmic reticulum membrane]
   Genes: DGK1

690. ethanolaminephosphotransferase (1-18:0, 2-18:1), ER membrane (No1) (r_2526No1)
   diglyceride (1-18:0, 2-18:1) [endoplasmic reticulum membrane] + CDP-ethanolamine [endoplasmic reticulum membrane] + 0.0046975 prot_P22140 [cytoplasm] → H+ [endoplasmic reticulum membrane] + CMP [endoplasmic reticulum membrane] + phosphatidylethanolamine (1-18:0, 2-18:1) [endoplasmic reticulum membrane]
   Genes: EPT1

691. PE methyltransferase (1-18:0, 2-18:1), ER membrane (arm) (arm_r_2494)
   S-adenosyl-L-methionine + phosphatidylethanolamine (1-18:0, 2-18:1) → pmet_r_2494  (endoplasmic reticulum membrane)
   Genes: CHO2 or OPI3

692. PE methyltransferase (1-18:0, 2-18:1), ER membrane (No1) (r_2494No1)
   9.7012e-06 prot_P05374 [cytoplasm] + pmet_r_2494 [endoplasmic reticulum membrane] → H+ [endoplasmic reticulum membrane] + S-adenosyl-L-homocysteine [endoplasmic reticulum membrane] + phosphatidyl-N-methylethanolamine (1-18:0, 2-18:1) [endoplasmic reticulum membrane]
   Genes: CHO2

693. phosphatidyl-N-methylethanolamine methyltransferase (1-18:0, 2-18:1), ER membrane (No1) (r_2502No1)
   S-adenosyl-L-methionine [endoplasmic reticulum membrane] + phosphatidyl-N-methylethanolamine (1-18:0, 2-18:1) [endoplasmic reticulum membrane] + 9.7012e-06 prot_P05375 [cytoplasm] → H+ [endoplasmic reticulum membrane] + S-adenosyl-L-homocysteine [endoplasmic reticulum membrane] + phosphatidyl-N,N-dimethylethanolamine (1-18:0, 2-18:1) [endoplasmic reticulum membrane]
   Genes: OPI3

694. phosphatidyl-N,N-dimethylethanolamine methyltransferase (1-18:0, 2-18:1), ER membrane (No1) (r_2510No1)
   S-adenosyl-L-methionine [endoplasmic reticulum membrane] + phosphatidyl-N,N-dimethylethanolamine (1-18:0, 2-18:1) [endoplasmic reticulum membrane] + 9.7012e-06 prot_P05375 [cytoplasm] → H+ [endoplasmic reticulum membrane] + S-adenosyl-L-homocysteine [endoplasmic reticulum membrane] + phosphatidylcholine (1-18:0, 2-18:1) [endoplasmic reticulum membrane]
   Genes: OPI3

695. PE methyltransferase (1-18:0, 2-18:1), ER membrane (No2) (r_2494No2)
   9.7012e-06 prot_P05375 [cytoplasm] + pmet_r_2494 [endoplasmic reticulum membrane] → H+ [endoplasmic reticulum membrane] + S-adenosyl-L-homocysteine [endoplasmic reticulum membrane] + phosphatidyl-N-methylethanolamine (1-18:0, 2-18:1) [endoplasmic reticulum membrane]
   Genes: OPI3

696. cholinephosphotransferase (1-18:0, 2-18:1), ER membrane (arm) (arm_r_2534)
   diglyceride (1-18:0, 2-18:1) + CDP-choline → pmet_r_2534  (endoplasmic reticulum membrane)
   Genes: EPT1 or CPT1

697. cholinephosphotransferase (1-18:0, 2-18:1), ER membrane (No1) (r_2534No1)
   0.0046975 prot_P22140 [cytoplasm] + pmet_r_2534 [endoplasmic reticulum membrane] → H+ [endoplasmic reticulum membrane] + CMP [endoplasmic reticulum membrane] + phosphatidylcholine (1-18:0, 2-18:1) [endoplasmic reticulum membrane]
   Genes: EPT1

698. cholinephosphotransferase (1-18:0, 2-18:1), ER membrane (No2) (r_2534No2)
   0.99562 prot_P17898 [cytoplasm] + pmet_r_2534 [endoplasmic reticulum membrane] → H+ [endoplasmic reticulum membrane] + CMP [endoplasmic reticulum membrane] + phosphatidylcholine (1-18:0, 2-18:1) [endoplasmic reticulum membrane]
   Genes: CPT1

699. CDP-diacylglycerol synthase (1-18:1, 2-18:1), ER membrane (No1) (r_2439No1)
   H+ [endoplasmic reticulum membrane] + phosphatidate (1-18:1, 2-18:1) [endoplasmic reticulum membrane] + CTP [endoplasmic reticulum membrane] + 3.1141e-05 prot_P38221 [cytoplasm] → diphosphate [endoplasmic reticulum membrane] + CDP-diacylglycerol (1-18:1, 2-18:1) [endoplasmic reticulum membrane]
   Genes: CDS1

700. PS synthase (1-18:1, 2-18:1), ER membrane (No1) (r_2453No1)
   CDP-diacylglycerol (1-18:1, 2-18:1) [endoplasmic reticulum membrane] + L-serine [endoplasmic reticulum membrane] + 8.547e-07 prot_P08456 [cytoplasm] → 2 H+ [endoplasmic reticulum membrane] + CMP [endoplasmic reticulum membrane] + phosphatidyl-L-serine (1-18:1, 2-18:1) [endoplasmic reticulum membrane]
   Genes: CHO1

701. CDP-diacylglycerol synthase (1-18:1, 2-18:1), ER membrane (reversible) (No1) (r_2439_REVNo1)
   diphosphate [endoplasmic reticulum membrane] + CDP-diacylglycerol (1-18:1, 2-18:1) [endoplasmic reticulum membrane] + 3.1141e-05 prot_P38221 [cytoplasm] → H+ [endoplasmic reticulum membrane] + phosphatidate (1-18:1, 2-18:1) [endoplasmic reticulum membrane] + CTP [endoplasmic reticulum membrane]
   Genes: CDS1

702. PA phosphatase (1-18:1, 2-18:1), ER membrane (No1) (r_2351No1)
   H2O [endoplasmic reticulum membrane] + phosphatidate (1-18:1, 2-18:1) [endoplasmic reticulum membrane] + 2.4002e-05 prot_P32567 [cytoplasm] → 2 H+ [endoplasmic reticulum membrane] + phosphate [endoplasmic reticulum membrane] + diglyceride (1-18:1, 2-18:1) [endoplasmic reticulum membrane]
   Genes: PAH1

703. DAG kinase (1-18:1, 2-18:1), ER membrane (No1) (r_2519No1)
   H+ [endoplasmic reticulum membrane] + diglyceride (1-18:1, 2-18:1) [endoplasmic reticulum membrane] + CTP [endoplasmic reticulum membrane] + 1.3889e-05 prot_Q12382 [cytoplasm] → phosphatidate (1-18:1, 2-18:1) [endoplasmic reticulum membrane] + CDP [endoplasmic reticulum membrane]
   Genes: DGK1

704. ethanolaminephosphotransferase (1-18:1, 2-18:1), ER membrane (No1) (r_2527No1)
   diglyceride (1-18:1, 2-18:1) [endoplasmic reticulum membrane] + CDP-ethanolamine [endoplasmic reticulum membrane] + 0.0046975 prot_P22140 [cytoplasm] → H+ [endoplasmic reticulum membrane] + CMP [endoplasmic reticulum membrane] + phosphatidylethanolamine (1-18:1, 2-18:1) [endoplasmic reticulum membrane]
   Genes: EPT1

705. PE methyltransferase (1-18:1, 2-18:1), ER membrane (arm) (arm_r_2495)
   S-adenosyl-L-methionine + phosphatidylethanolamine (1-18:1, 2-18:1) → pmet_r_2495  (endoplasmic reticulum membrane)
   Genes: CHO2 or OPI3

706. PE methyltransferase (1-18:1, 2-18:1), ER membrane (No1) (r_2495No1)
   9.7012e-06 prot_P05374 [cytoplasm] + pmet_r_2495 [endoplasmic reticulum membrane] → H+ [endoplasmic reticulum membrane] + S-adenosyl-L-homocysteine [endoplasmic reticulum membrane] + phosphatidyl-N-methylethanolamine (1-18:1, 2-18:1) [endoplasmic reticulum membrane]
   Genes: CHO2

707. phosphatidyl-N-methylethanolamine methyltransferase (1-18:1, 2-18:1), ER membrane (No1) (r_2503No1)
   S-adenosyl-L-methionine [endoplasmic reticulum membrane] + phosphatidyl-N-methylethanolamine (1-18:1, 2-18:1) [endoplasmic reticulum membrane] + 9.7012e-06 prot_P05375 [cytoplasm] → H+ [endoplasmic reticulum membrane] + S-adenosyl-L-homocysteine [endoplasmic reticulum membrane] + phosphatidyl-N,N-dimethylethanolamine (1-18:1, 2-18:1) [endoplasmic reticulum membrane]
   Genes: OPI3

708. phosphatidyl-N,N-dimethylethanolamine methyltransferase (1-18:1, 2-18:1), ER membrane (No1) (r_2511No1)
   S-adenosyl-L-methionine [endoplasmic reticulum membrane] + phosphatidyl-N,N-dimethylethanolamine (1-18:1, 2-18:1) [endoplasmic reticulum membrane] + 9.7012e-06 prot_P05375 [cytoplasm] → H+ [endoplasmic reticulum membrane] + S-adenosyl-L-homocysteine [endoplasmic reticulum membrane] + phosphatidylcholine (1-18:1, 2-18:1) [endoplasmic reticulum membrane]
   Genes: OPI3

709. PE methyltransferase (1-18:1, 2-18:1), ER membrane (No2) (r_2495No2)
   9.7012e-06 prot_P05375 [cytoplasm] + pmet_r_2495 [endoplasmic reticulum membrane] → H+ [endoplasmic reticulum membrane] + S-adenosyl-L-homocysteine [endoplasmic reticulum membrane] + phosphatidyl-N-methylethanolamine (1-18:1, 2-18:1) [endoplasmic reticulum membrane]
   Genes: OPI3

710. cholinephosphotransferase (1-18:1, 2-18:1), ER membrane (arm) (arm_r_2535)
   diglyceride (1-18:1, 2-18:1) + CDP-choline → pmet_r_2535  (endoplasmic reticulum membrane)
   Genes: EPT1 or CPT1

711. cholinephosphotransferase (1-18:1, 2-18:1), ER membrane (No1) (r_2535No1)
   0.0046975 prot_P22140 [cytoplasm] + pmet_r_2535 [endoplasmic reticulum membrane] → H+ [endoplasmic reticulum membrane] + CMP [endoplasmic reticulum membrane] + phosphatidylcholine (1-18:1, 2-18:1) [endoplasmic reticulum membrane]
   Genes: EPT1

712. cholinephosphotransferase (1-18:1, 2-18:1), ER membrane (No2) (r_2535No2)
   0.99562 prot_P17898 [cytoplasm] + pmet_r_2535 [endoplasmic reticulum membrane] → H+ [endoplasmic reticulum membrane] + CMP [endoplasmic reticulum membrane] + phosphatidylcholine (1-18:1, 2-18:1) [endoplasmic reticulum membrane]
   Genes: CPT1

713. ethanolaminephosphotransferase (1-18:0, 2-16:1), ER membrane (No1) (r_2522No1)
   diglyceride (1-18:0, 2-16:1) [endoplasmic reticulum membrane] + CDP-ethanolamine [endoplasmic reticulum membrane] + 0.0046975 prot_P22140 [cytoplasm] → H+ [endoplasmic reticulum membrane] + CMP [endoplasmic reticulum membrane] + phosphatidylethanolamine (1-18:0, 2-16:1) [endoplasmic reticulum membrane]
   Genes: EPT1

714. PE methyltransferase (1-18:0, 2-16:1), ER membrane (arm) (arm_r_2490)
   S-adenosyl-L-methionine + phosphatidylethanolamine (1-18:0, 2-16:1) → pmet_r_2490  (endoplasmic reticulum membrane)
   Genes: CHO2 or OPI3

715. PE methyltransferase (1-18:0, 2-16:1), ER membrane (No1) (r_2490No1)
   9.7012e-06 prot_P05374 [cytoplasm] + pmet_r_2490 [endoplasmic reticulum membrane] → H+ [endoplasmic reticulum membrane] + S-adenosyl-L-homocysteine [endoplasmic reticulum membrane] + phosphatidyl-N-methylethanolamine (1-18:0, 2-16:1) [endoplasmic reticulum membrane]
   Genes: CHO2

716. phosphatidyl-N-methylethanolamine methyltransferase (1-18:0, 2-16:1), ER membrane (No1) (r_2498No1)
   S-adenosyl-L-methionine [endoplasmic reticulum membrane] + phosphatidyl-N-methylethanolamine (1-18:0, 2-16:1) [endoplasmic reticulum membrane] + 9.7012e-06 prot_P05375 [cytoplasm] → H+ [endoplasmic reticulum membrane] + S-adenosyl-L-homocysteine [endoplasmic reticulum membrane] + phosphatidyl-N,N-dimethylethanolamine (1-18:0, 2-16:1) [endoplasmic reticulum membrane]
   Genes: OPI3

717. phosphatidyl-N,N-dimethylethanolamine methyltransferase (1-18:0, 2-16:1), ER membrane (No1) (r_2506No1)
   S-adenosyl-L-methionine [endoplasmic reticulum membrane] + phosphatidyl-N,N-dimethylethanolamine (1-18:0, 2-16:1) [endoplasmic reticulum membrane] + 9.7012e-06 prot_P05375 [cytoplasm] → H+ [endoplasmic reticulum membrane] + S-adenosyl-L-homocysteine [endoplasmic reticulum membrane] + phosphatidylcholine (1-18:0, 2-16:1) [endoplasmic reticulum membrane]
   Genes: OPI3

718. PE methyltransferase (1-18:0, 2-16:1), ER membrane (No2) (r_2490No2)
   9.7012e-06 prot_P05375 [cytoplasm] + pmet_r_2490 [endoplasmic reticulum membrane] → H+ [endoplasmic reticulum membrane] + S-adenosyl-L-homocysteine [endoplasmic reticulum membrane] + phosphatidyl-N-methylethanolamine (1-18:0, 2-16:1) [endoplasmic reticulum membrane]
   Genes: OPI3

719. cholinephosphotransferase (1-18:0, 2-16:1), ER membrane (arm) (arm_r_2530)
   diglyceride (1-18:0, 2-16:1) + CDP-choline → pmet_r_2530  (endoplasmic reticulum membrane)
   Genes: EPT1 or CPT1

720. cholinephosphotransferase (1-18:0, 2-16:1), ER membrane (No1) (r_2530No1)
   0.0046975 prot_P22140 [cytoplasm] + pmet_r_2530 [endoplasmic reticulum membrane] → H+ [endoplasmic reticulum membrane] + CMP [endoplasmic reticulum membrane] + phosphatidylcholine (1-18:0, 2-16:1) [endoplasmic reticulum membrane]
   Genes: EPT1

721. cholinephosphotransferase (1-18:0, 2-16:1), ER membrane (No2) (r_2530No2)
   0.99562 prot_P17898 [cytoplasm] + pmet_r_2530 [endoplasmic reticulum membrane] → H+ [endoplasmic reticulum membrane] + CMP [endoplasmic reticulum membrane] + phosphatidylcholine (1-18:0, 2-16:1) [endoplasmic reticulum membrane]
   Genes: CPT1

722. 1-acyl-sn-glycerol-3-phosphate acyltransferase (1-18:0, 2-18:1), ER membrane (arm) (arm_r_2337)
   oleoyl-CoA + 1-acyl-sn-glycerol 3-phosphate (18:0) → pmet_r_2337  (endoplasmic reticulum membrane)
   Genes: SLC1 or ALE1

723. 1-acyl-sn-glycerol-3-phosphate acyltransferase (1-18:0, 2-18:1), ER membrane (No1) (r_2337No1)
   0.0037037 prot_P33333 [cytoplasm] + pmet_r_2337 [endoplasmic reticulum membrane] → coenzyme A [endoplasmic reticulum membrane] + phosphatidate (1-18:0, 2-18:1) [endoplasmic reticulum membrane]
   Genes: SLC1

724. 1-acyl-sn-glycerol-3-phosphate acyltransferase (1-18:0, 2-18:1), ER membrane (No2) (r_2337No2)
   8.2305e-06 prot_Q08548 [cytoplasm] + pmet_r_2337 [endoplasmic reticulum membrane] → coenzyme A [endoplasmic reticulum membrane] + phosphatidate (1-18:0, 2-18:1) [endoplasmic reticulum membrane]
   Genes: ALE1

725. dihydroxyacetone phosphate acyltransferase (18:0), ER membrane (No1) (r_2314No1)
   2 H+ [endoplasmic reticulum membrane] + stearoyl-CoA [endoplasmic reticulum membrane] + dihydroxyacetone phosphate [endoplasmic reticulum membrane] + 0.0030259 prot_P36148 [cytoplasm] → coenzyme A [endoplasmic reticulum membrane] + acylglycerone phosphate (18:0) [endoplasmic reticulum membrane]
   Genes: GPT2

726. B-hydroxyacyl-CoA dehydratase (trans-octadec-2-enoyl-CoA) (reversible) (No1) (r_2170_REVNo1)
   H2O [endoplasmic reticulum membrane] + trans-octadec-2-enoyl-CoA [endoplasmic reticulum membrane] + 2.9551e-10 prot_P40857 [cytoplasm] → 3-hydroxyoctadecanoyl-CoA [endoplasmic reticulum membrane]
   Genes: PHS1

727. glycerol-3-phosphate acyltransferase (16:0), ER membrane (arm) (arm_r_2308)
   2 H+ + palmitoyl-CoA + glycerol 3-phosphate → pmet_r_2308  (endoplasmic reticulum membrane)
   Genes: SCT1 or GPT2

728. glycerol-3-phosphate acyltransferase (16:0), ER membrane (No1) (r_2308No1)
   pmet_r_2308 [endoplasmic reticulum membrane] + 0.0030259 prot_P32784 [cytoplasm] → coenzyme A [endoplasmic reticulum membrane] + 1-acyl-sn-glycerol 3-phosphate (16:0) [endoplasmic reticulum membrane]
   Genes: SCT1

729. 1-acyl-sn-glycerol-3-phosphate acyltransferase (1-16:0, 2-16:1), ER membrane (No1) (r_2332No1)
   palmitoleoyl-CoA(4-) [endoplasmic reticulum membrane] + 1-acyl-sn-glycerol 3-phosphate (16:0) [endoplasmic reticulum membrane] + 8.2305e-06 prot_Q08548 [cytoplasm] → coenzyme A [endoplasmic reticulum membrane] + phosphatidate (1-16:0, 2-16:1) [endoplasmic reticulum membrane]
   Genes: ALE1

730. 1-acyl-sn-glycerol-3-phosphate acyltransferase (1-16:0, 2-18:1), ER membrane (arm) (arm_r_2333)
   oleoyl-CoA + 1-acyl-sn-glycerol 3-phosphate (16:0) → pmet_r_2333  (endoplasmic reticulum membrane)
   Genes: SLC1 or ALE1

731. 1-acyl-sn-glycerol-3-phosphate acyltransferase (1-16:0, 2-18:1), ER membrane (No1) (r_2333No1)
   pmet_r_2333 [endoplasmic reticulum membrane] + 0.0037037 prot_P33333 [cytoplasm] → coenzyme A [endoplasmic reticulum membrane] + phosphatidate (1-16:0, 2-18:1) [endoplasmic reticulum membrane]
   Genes: SLC1

732. 1-acyl-sn-glycerol-3-phosphate acyltransferase (1-16:0, 2-18:1), ER membrane (No2) (r_2333No2)
   8.2305e-06 prot_Q08548 [cytoplasm] + pmet_r_2333 [endoplasmic reticulum membrane] → coenzyme A [endoplasmic reticulum membrane] + phosphatidate (1-16:0, 2-18:1) [endoplasmic reticulum membrane]
   Genes: ALE1

733. glycerol-3-phosphate acyltransferase (16:0), ER membrane (No2) (r_2308No2)
   pmet_r_2308 [endoplasmic reticulum membrane] + 0.0030259 prot_P36148 [cytoplasm] → coenzyme A [endoplasmic reticulum membrane] + 1-acyl-sn-glycerol 3-phosphate (16:0) [endoplasmic reticulum membrane]
   Genes: GPT2

734. dihydroxyacetone phosphate acyltransferase (16:0), ER membrane (arm) (arm_r_2312)
   2 H+ + palmitoyl-CoA + dihydroxyacetone phosphate → pmet_r_2312  (endoplasmic reticulum membrane)
   Genes: SCT1 or GPT2

735. dihydroxyacetone phosphate acyltransferase (16:0), ER membrane (No1) (r_2312No1)
   0.0030259 prot_P32784 [cytoplasm] + pmet_r_2312 [endoplasmic reticulum membrane] → coenzyme A [endoplasmic reticulum membrane] + acylglycerone phosphate (16:0) [endoplasmic reticulum membrane]
   Genes: SCT1

736. dihydroxyacetone phosphate acyltransferase (16:0), ER membrane (No2) (r_2312No2)
   0.0030259 prot_P36148 [cytoplasm] + pmet_r_2312 [endoplasmic reticulum membrane] → coenzyme A [endoplasmic reticulum membrane] + acylglycerone phosphate (16:0) [endoplasmic reticulum membrane]
   Genes: GPT2

737. B-hydroxyacyl-CoA dehydratase (trans-hexadec-2-enoyl-CoA) (reversible) (No1) (r_2169_REVNo1)
   H2O [endoplasmic reticulum membrane] + trans-hexadec-2-enoyl-CoA [endoplasmic reticulum membrane] + 2.9551e-10 prot_P40857 [cytoplasm] → (S)-3-hydroxypalmitoyl-CoA [endoplasmic reticulum membrane]
   Genes: PHS1

738. B-hydroxyacyl-CoA dehydratase (trans-tetradec-2-enoyl-CoA) (reversible) (No1) (r_2168_REVNo1)
   H2O [endoplasmic reticulum membrane] + trans-tetradec-2-enoyl-CoA [endoplasmic reticulum membrane] + 2.9551e-10 prot_P40857 [cytoplasm] → (S)-3-hydroxytetradecanoyl-CoA [endoplasmic reticulum membrane]
   Genes: PHS1

739. peroxisomal acyl-CoA thioesterase (16:1) (No1) (r_2234No1)
   H2O [peroxisome] + palmitoleoyl-CoA(4-) [peroxisome] + 3.1214e-06 prot_P41903 [cytoplasm] → coenzyme A [peroxisome] + H+ [peroxisome] + palmitoleate [peroxisome]
   Genes: TES1

740. peroxisomal acyl-CoA thioesterase (18:1) (No1) (r_2235No1)
   H2O [peroxisome] + oleoyl-CoA [peroxisome] + 3.1214e-06 prot_P41903 [cytoplasm] → coenzyme A [peroxisome] + H+ [peroxisome] + oleate [peroxisome]
   Genes: TES1

741. acyl-CoA oxidase (palmitoleoyl-CoA) (No1) (r_2242No1)
   4 H+ [peroxisome] + oxygen [peroxisome] + palmitoleoyl-CoA(4-) [peroxisome] + 3.2337e-05 prot_P13711 [cytoplasm] → hydrogen peroxide [peroxisome] + trans-2,cis-9-hexadecadienoyl-CoA [peroxisome]
   Genes: POX1

742. acyl-CoA oxidase (oleoyl-CoA) (No1) (r_2245No1)
   oleoyl-CoA [peroxisome] + oxygen [peroxisome] + 3.2337e-05 prot_P13711 [cytoplasm] → hydrogen peroxide [peroxisome] + trans-2,cis-9-octadecadienoyl-CoA [peroxisome]
   Genes: POX1

743. acetyl-CoA C-acyltransferase (acetyl-CoA) (No1) (r_2283No1)
   coenzyme A [peroxisome] + acetoacetyl-CoA [peroxisome] + 1.8769e-05 prot_P27796 [cytoplasm] → 2 acetyl-CoA [peroxisome]
   Genes: POT1

744. acetyl-CoA C-acyltransferase (butanoyl-CoA) (No1) (r_2284No1)
   coenzyme A [peroxisome] + 3-oxohexanoyl-CoA [peroxisome] + 1.8769e-05 prot_P27796 [cytoplasm] → acetyl-CoA [peroxisome] + butanoyl-CoA [peroxisome]
   Genes: POT1

745. peroxisomal acyl-CoA thioesterase (4:0) (No1) (r_2232No1)
   H2O [peroxisome] + butanoyl-CoA [peroxisome] + 3.1214e-06 prot_P41903 [cytoplasm] → coenzyme A [peroxisome] + 5 H+ [peroxisome] + butyrate [peroxisome]
   Genes: TES1

746. acyl-CoA oxidase (butanoyl-CoA) (No1) (r_2236No1)
   oxygen [peroxisome] + butanoyl-CoA [peroxisome] + 3.2337e-05 prot_P13711 [cytoplasm] → hydrogen peroxide [peroxisome] + but-2-enoyl-CoA [peroxisome]
   Genes: POX1

747. acetyl-CoA C-acyltransferase (hexanoyl-CoA) (No1) (r_2285No1)
   coenzyme A [peroxisome] + 3-oxooctanoyl-CoA [peroxisome] + 1.8769e-05 prot_P27796 [cytoplasm] → acetyl-CoA [peroxisome] + hexanoyl-CoA [peroxisome]
   Genes: POT1

748. peroxisomal acyl-CoA thioesterase (6:0) (No1) (r_2233No1)
   H2O [peroxisome] + hexanoyl-CoA [peroxisome] + 0.023148 prot_P41903 [cytoplasm] → coenzyme A [peroxisome] + 5 H+ [peroxisome] + hexanoate [peroxisome]
   Genes: TES1

749. acyl-CoA oxidase (hexanoyl-CoA) (No1) (r_2237No1)
   oxygen [peroxisome] + hexanoyl-CoA [peroxisome] + 3.2337e-05 prot_P13711 [cytoplasm] → hydrogen peroxide [peroxisome] + trans-hex-2-enoyl-CoA [peroxisome]
   Genes: POX1

750. acetyl-CoA C-acyltransferase (stearoyl-CoA) (No1) (r_2286No1)
   coenzyme A [peroxisome] + 3-oxoicosanoyl-CoA [peroxisome] + 1.8769e-05 prot_P27796 [cytoplasm] → acetyl-CoA [peroxisome] + stearoyl-CoA [peroxisome]
   Genes: POT1

751. acyl-CoA oxidase (octadecanoyl-CoA) (No1) (r_0124No1)
   oxygen [peroxisome] + stearoyl-CoA [peroxisome] + 3.2337e-05 prot_P13711 [cytoplasm] → hydrogen peroxide [peroxisome] + trans-octadec-2-enoyl-CoA [peroxisome]
   Genes: POX1

752. peroxisomal acyl-CoA thioesterase (No1) (r_0849No1)
   H2O [peroxisome] + stearoyl-CoA [peroxisome] + 0.01462 prot_P41903 [cytoplasm] → coenzyme A [peroxisome] + H+ [peroxisome] + stearate [peroxisome]
   Genes: TES1

753. acetyl-CoA C-acyltransferase (icosanoyl-CoA) (No1) (r_2287No1)
   coenzyme A [peroxisome] + 3-oxodocosanoyl-CoA [peroxisome] + 1.8769e-05 prot_P27796 [cytoplasm] → acetyl-CoA [peroxisome] + icosanoyl-CoA [peroxisome]
   Genes: POT1